Organism: Homo sapiens
Evidence: text mining, prediction, high-throughput screens or automatic expansion of pathway diagrams; not curated as such by hand

Text-mined or predicted regulation:
Transcription factors without a cited paper, each regulates transcription of [this gene product]: CEBPA [ARACNe-GTEx, PAZAR, DoRothEA confidence D]; CEBPD, HOXA9 [ReMap, DoRothEA confidence D]; CTCF, E2F4, HNF4A, STAT1, ZNF263 [PAZAR, DoRothEA confidence D]

Target: REEP6
Identifier: Q96HR9
Protein name: Receptor expression-enhancing protein 6